Prephenate biosynthesis in Arsukibacterium tuosuense

Class: Metabolic intermediate biosynthesis. Proteins placed by automatic annotation (unreviewed entries).

Sub-pathway: prephenate from chorismate
Step 1 of 1: chorismate mutase (EC 5.4.99.5); prephenate dehydratase (EC 4.2.1.51). Genes: SAMN06297280_1108 (A0A285IES7)
  chorismate = prephenate [RHEA:13897]
  prephenate + H(+) = 3-phenylpyruvate + CO2 + H2O [RHEA:21648]

Not placed at a step:
Other members. Genes: SAMN06297280_1114 (A0A285IEU9)
